Organism: Bremerella volcania. Proteins placed by automatic annotation (unreviewed entries).

Sub-pathway: AMP from IMP
Step 1 of 2: adenylosuccinate synthase (EC 6.3.4.4). Genes: purA (Pan97_40660, A0A518CCQ8)
  IMP + L-aspartate + GTP = N(6)-(1,2-dicarboxyethyl)-AMP + GDP + phosphate + 2 H(+) [RHEA:15753]
Step 2 of 2: adenylosuccinate lyase (EC 4.3.2.2). Genes: purB (Pan97_14830, A0A518C5H5)
  N(6)-(1,2-dicarboxyethyl)-AMP = fumarate + AMP [RHEA:16853]
  (2S)-2-[5-amino-1-(5-phospho-beta-D-ribosyl)imidazole-4-carboxamido]succinate = 5-amino-1-(5-phospho-beta-D-ribosyl)imidazole-4-carboxamide + fumarate [RHEA:23920]

Pathway: AMP biosynthesis via de novo pathway (purine metabolism) in Bremerella volcania.
